Menaquinone biosynthesis in Neomicrococcus aestuarii

Class: Quinol/quinone metabolism. Proteins placed by automatic annotation (unreviewed entries).

Sub-pathway: menaquinol from 1,4-dihydroxy-2-naphthoate
Step 1 of 2: 1,4-dihydroxy-2-naphthoate polyprenyltransferase (EC 2.5.1.74). Genes: menA (BHE16_10885, A0A1L2ZR71)
  an all-trans-polyprenyl diphosphate + 1,4-dihydroxy-2-naphthoate + H(+) = a 2-demethylmenaquinol + CO2 + diphosphate [RHEA:26478]
Step 2 of 2: demethylmenaquinone methyltransferase (EC 2.1.1.163). Genes: menG (BHE16_11015, A0A1L2ZQH8)
  a 2-demethylmenaquinol + S-adenosyl-L-methionine = a menaquinol + S-adenosyl-L-homocysteine + H(+) [RHEA:42640]

Not placed at a step:
Member: o-succinylbenzoate synthase (EC 4.2.1.113). Genes: menC (BHE16_10970, A0A1L2ZQG5)
  (1R,6R)-6-hydroxy-2-succinyl-cyclohexa-2,4-diene-1-carboxylate = 2-succinylbenzoate + H2O [RHEA:10196]
Member: 2-succinyl-5-enolpyruvyl-6-hydroxy-3-cyclohexene-1-carboxylic-acid synthase (EC 2.2.1.9). Genes: menD (BHE16_10985, A0A1L2ZQZ7)
  isochorismate + 2-oxoglutarate + H(+) = 5-enolpyruvoyl-6-hydroxy-2-succinyl-cyclohex-3-ene-1-carboxylate + CO2 [RHEA:25593]
Member: 1,4-dihydroxy-2-naphthoyl-CoA synthase (EC 4.1.3.36). Genes: menB (BHE16_10895, A0A1L2ZRE8)
  2-succinylbenzoyl-CoA + H(+) = 1,4-dihydroxy-2-naphthoyl-CoA + H2O [RHEA:26562]
